One subsystem of Path2Models BMID000000141115, a genome-scale metabolic model of Brugia malayi: 1 reaction and 1 gene.
The model assigns no subsystems; reactions are grouped by the KEGG pathway of their KEGG reaction, so a group may be only a fragment of its pathway. Arrows are two-way because the pipeline did not curate directions.

1. Acetyl-CoA:carbon-dioxide ligase (ADP-forming), EC 6.4.1.2
   H(+) + malonyl-CoA(5-) + ADP + phosphate ⇌ acetyl-CoA(4-) + ATP + bicarbonate  (intracellular)
   Genes: Bma-pod-2
   KEGG R00742

Subsystem: Aflatoxin biosynthesis